One subsystem of EMBL GEMs Prevotella falsenii DSM 22864 JCM 15124, a genome-scale metabolic model of Prevotella falsenii DSM 22864 JCM 15124: 3 reactions and 4 genes.
The model file names no subsystems; reactions are grouped by the subsystem or pathway that their identifiers have in BiGG, VMH, KEGG or MetaCyc, so a group may be only a fragment of its pathway.

1. Carboxyspermidine dehydrogenase, EC 1.5.1.43
   L-Aspartate 4-semialdehyde + H+ + NADPH + Putrescine -> H2O + NADP+ + Carboxyspermidine  (cytosol)
   Genes: WP_024998949.1

2. Carboxynorspermidine decarboxylase, EC 4.1.1.96
   H+ + Carboxyspermidine -> CO2 + Spermidine  (cytosol)
   Genes: WP_024998148.1

3. Pyridoxal-5-phosphate synthase
   Glyceraldehyde 3-phosphate + L-Glutamine + Alpha-D-Ribose 5-phosphate -> L-Glutamate + H+ + 3 H2O + Phosphate + Pyridoxal 5'-phosphate  (cytosol)
   Genes: WP_024997880.1 and WP_024997881.1

Genes: WP_024998148.1, WP_024998949.1, WP_024997880.1, WP_024997881.1

Subsystem: Amino Acid Metabolism